# RNA biosynthesis > RNA polymerase II-dependent transcription > transcription co-activation > TAF module shared with SAGA/TFIId complexes > component TAF5

Organism: Brassica napus
Source: MapMan bin assignment (PLAZA 5.0)

Genes assigned to this bin (4):
A02p39940 A09p06280 C02p59830 C09p06950

Identifier: 15.3.4.1.1
Parent bin: RNA biosynthesis > RNA polymerase II-dependent transcription > transcription co-activation > TAF module shared with SAGA/TFIId complexes
